A KEGG organism pathway
Organism: Francisella salina (Prokaryotes > Bacteria > other Gammaproteobacteria > Francisella)
Genes are placed on KEGG's reference pathway by orthology. The organism may not use every step.

Reactions
  L-Asparagine => L-Aspartate. L-Asparagine + H2O <=> L-Aspartate + Ammonia (R00485, EC 3.5.1.1). Catalysed by L-asparaginase: F7308_1592, F7308_1753; L-asparaginase / beta-aspartyl-peptidase: F7308_1123.
  3-Cyano-L-alanine => gamma-Glutamyl-beta-cyanoalanine. 3-Cyano-L-alanine + L-Glutamate <=> gamma-Glutamyl-beta-cyanoalanine + H2O (R03970, EC 2.3.2.2). Catalysed by gamma-glutamyltranspeptidase / glutathione hydrolase: F7308_1193.
  3-Aminopropiononitrile => gamma-Glutamyl-beta-aminopropiononitrile. 3-Aminopropiononitrile + L-Glutamate <=> gamma-Glutamyl-beta-aminopropiononitrile + H2O (R03971, EC 2.3.2.2). Catalysed by gamma-glutamyltranspeptidase / glutathione hydrolase: F7308_1193.
  Glycine <=> L-Serine. 5,10-Methylenetetrahydrofolate + Glycine + H2O <=> Tetrahydrofolate + L-Serine (R00945, EC 2.1.2.1). Catalysed by glycine hydroxymethyltransferase: F7308_1064.

The pathway described above: Cyanoamino acid metabolism - Francisella salina
KEGG pathway frt00460
Class: Metabolism > Metabolism of other amino acids
